Chorismate biosynthesis in Caenispirillum bisanense

Class: Metabolic intermediate biosynthesis. Proteins placed by automatic annotation (unreviewed entries).

Sub-pathway: chorismate from D-erythrose 4-phosphate and phosphoenolpyruvate
Step 2 of 7: 3-dehydroquinate synthase (EC 4.2.3.4). Genes: aroB (SAMN05421508_10487, A0A286GI87)
  7-phospho-2-dehydro-3-deoxy-D-arabino-heptonate = 3-dehydroquinate + phosphate [RHEA:21968]
Step 3 of 7: 3-dehydroquinate dehydratase (EC 4.2.1.10). Genes: aroQ (SAMN05421508_10541, A0A286GK18)
  3-dehydroquinate = 3-dehydroshikimate + H2O [RHEA:21096]
Step 4 of 7: shikimate dehydrogenase (NADP(+)) (EC 1.1.1.25). Genes: aroE (SAMN05421508_108159, A0A286GUV4)
  shikimate + NADP(+) = 3-dehydroshikimate + NADPH + H(+) [RHEA:17737]
Step 5 of 7: shikimate kinase (EC 2.7.1.71). Genes: aroK (SAMN05421508_10488, A0A286GHV6), aroK (SAMN05421508_105233, A0A286GL73)
  shikimate + ATP = 3-phosphoshikimate + ADP + H(+) [RHEA:13121]
Step 6 of 7: 3-phosphoshikimate 1-carboxyvinyltransferase (EC 2.5.1.19). Genes: aroA (SAMN05421508_11227, A0A286GXN9)
  3-phosphoshikimate + phosphoenolpyruvate = 5-O-(1-carboxyvinyl)-3-phosphoshikimate + phosphate [RHEA:21256]
Step 7 of 7: chorismate synthase (EC 4.2.3.5). Genes: aroC (SAMN05421508_106279, A0A286GNN2)
  5-O-(1-carboxyvinyl)-3-phosphoshikimate = chorismate + phosphate [RHEA:21020]
